L-tryptophan degradation via kynurenine pathway in Muntiacus reevesi

Class: Amino-acid degradation. Proteins placed by automatic annotation (unreviewed entries).

Sub-pathway: L-kynurenine from L-tryptophan
Step 1 of 2: tryptophan 2,3-dioxygenase (EC 1.13.11.11). Genes: TDO2 (FD755_018008, A0A5N3XA59)
  L-tryptophan + O2 = N-formyl-L-kynurenine [RHEA:24536]
